ECM-receptor interaction - Labrus mixtus (cuckoo wrasse)
KEGG pathway lmix04512
Organism: Labrus mixtus (cuckoo wrasse) (Eukaryotes > Animals > Fishes > other Teleostei)
The steps and any description are KEGG's general ones. This genome's genes are matched to them by orthology.
Class: Environmental Information Processing > Signaling molecules and interaction

Interactions and regulation (reference wiring, genes placed by orthology)
  col1a1a group (col1a1a, col1a2, col2a1b, col4a6, col4a5, col4a3, col4a4, col4a1, col4a2, col6a1, col6a2, col6a4a, col9a1b, col9a1a, col9a3, col9a2, 132955913 [COL1A], 132989766 [COL2A], 132978528 [COL4A], 132979098 [COL4A], 132987123 [COL6A], 132987303 [COL6A], 132991647 [COL9A]) activates the complex of itgb1a/132979543 [ITGB1]/132984217 [ITGB1] + itga1.
  lamc1 group (lamc1, lamb1b, lamb1a, lama2, lama1, lama5, lama4, lamb2l, lamb2, lamb4, lamc2, lamc3, 132979172 [LAMA3_5], 132977137 [LAMB3]) activates the complex of itgb1a/132979543 [ITGB1]/132984217 [ITGB1] + itga1.
  col1a1a group activates the complex of itga2.2 + itgb1a/132979543 [ITGB1]/132984217 [ITGB1].
  lamc1 group activates the complex of itga2.2 + itgb1a/132979543 [ITGB1]/132984217 [ITGB1].
  fn1b/fn1a activates the complex of itga8 + itgb1a/132979543 [ITGB1]/132984217 [ITGB1].
  vtna/vtnb activates the complex of itga8 + itgb1a/132979543 [ITGB1]/132984217 [ITGB1].
  tncb group (tncb, tnn, tnr, tnxba, 132992068 [TN]) activates the complex of itga8 + itgb1a/132979543 [ITGB1]/132984217 [ITGB1].
  The complex of npnta/132958491 [NPNT] + frem1a/frem1b/frem2b + fras1 activates the complex of itga8 + itgb1a/132979543 [ITGB1]/132984217 [ITGB1].
  vtna/vtnb activates the complex of itgav + 132953898 [ITGB3]/132955488 [ITGB3].
  fn1b/fn1a activates the complex of itgav + 132953898 [ITGB3]/132955488 [ITGB3].
  vwf activates the complex of itgav + 132953898 [ITGB3]/132955488 [ITGB3].
  col1a1a group activates cd44b.
  cd44b is linked to Hyaluronic acid via Hyaluronic acid.
  fn1b/fn1a activates cd44b.
  lamc1 group activates cd44b.
  col1a1a group activates sdc4.
  fn1b/fn1a activates sdc4.
  chad activates the complex of itga2.2 + itgb1a/132979543 [ITGB1]/132984217 [ITGB1].
  lamc1 group activates the complex of itga3b/132954507 [ITGA3] + itgb1a/132979543 [ITGB1]/132984217 [ITGB1].
  reln activates the complex of itga3b/132954507 [ITGA3] + itgb1a/132979543 [ITGB1]/132984217 [ITGB1].
  thbs1b group (thbs1b, thbs3a, comp, thbs4a, thbs2a, thbs4b, 132992842 [THBS1], 132955713 [THBS2S]) activates the complex of itga3b/132954507 [ITGA3] + itgb1a/132979543 [ITGB1]/132984217 [ITGB1].
  col1a1a group activates the complex of itga3b/132954507 [ITGA3] + itgb1a/132979543 [ITGB1]/132984217 [ITGB1].
  tncb group activates the complex of itga9 + itgb1a/132979543 [ITGB1]/132984217 [ITGB1].
  col1a1a group activates the complex of itga9 + itgb1a/132979543 [ITGB1]/132984217 [ITGB1].
  lamc1 group activates the complex of itga9 + itgb1a/132979543 [ITGB1]/132984217 [ITGB1].
  tncb group activates the complex of itgav + 132953898 [ITGB3]/132955488 [ITGB3].
  thbs1b group activates the complex of itgav + 132953898 [ITGB3]/132955488 [ITGB3].
  vtna/vtnb activates 132953898 [ITGB3]/132955488 [ITGB3].
  fn1b/fn1a activates 132953898 [ITGB3]/132955488 [ITGB3].
  vwf activates 132953898 [ITGB3]/132955488 [ITGB3].
  thbs1b group activates 132953898 [ITGB3]/132955488 [ITGB3].
  thbs1b group activates sdc4.
  tncb group activates sdc4.
  lamc1 group activates sv2/sv2a/132990757 [SV2].
  fn1b/fn1a activates the complex of itga3b/132954507 [ITGA3] + itgb1a/132979543 [ITGB1]/132984217 [ITGB1].
  fn1b/fn1a activates the complex of itga4 + itgb1a/132979543 [ITGB1]/132984217 [ITGB1].
  col1a1a group activates the complex of itga10 + itgb1a/132979543 [ITGB1]/132984217 [ITGB1].
  col1a1a group activates the complex of itga11a/itga11b + itgb1a/132979543 [ITGB1]/132984217 [ITGB1].
  fn1b/fn1a activates the complex of itgav + itgb1a/132979543 [ITGB1]/132984217 [ITGB1].
  vtna/vtnb activates the complex of itgav + itgb5.
  fn1b/fn1a activates the complex of itgb6 + itgav.
  thbs1b group activates cd36.
  vwf activates the complex of gp9 + gp1bb + 132958104 [GP1BA] + 132971976 [GP5].
  fn1b/fn1a activates the complex of itga5/132977078 [ITGA5] + itgb1a/132979543 [ITGB1]/132984217 [ITGB1].
  lamc1 group activates the complex of itga6a/132978988 [ITGA6] + itgb1a/132979543 [ITGB1]/132984217 [ITGB1].
  vtna/vtnb activates the complex of itgav + itgb1a/132979543 [ITGB1]/132984217 [ITGB1].
  tncb group activates the complex of itgb6 + itgav.
  col1a1a group activates the complex of itgb8 + itgav.
  fn1b/fn1a activates the complex of itgb8 + itgav.
  lamc1 group activates the complex of itgb8 + itgav.
  lamc1 group activates the complex of itga7 + itgb1a/132979543 [ITGB1]/132984217 [ITGB1].
  fn1b/fn1a activates itga4.
  vtna/vtnb activates the complex of itgb8 + itgav.
  lamc1 group activates the complex of itgb4 + itga6a/132978988 [ITGA6].
  hmmr is linked to Hyaluronic acid via Hyaluronic acid.

Genes
  vwf (132972436): (RefSeq) von Willebrand factor [K03900]
  132955713: thrombospondin-2-like isoform X1 [K04659]
  thbs3a (132961597): (RefSeq) thrombospondin-3a [K04659]
  comp (132966506): (RefSeq) cartilage oligomeric matrix protein [K04659]
  thbs4a (132974174): (RefSeq) thrombospondin-4a [K04659]
  thbs2a (132975185): (RefSeq) thrombospondin-2 isoform X1 [K04659]
  thbs4b (132992019): (RefSeq) thrombospondin-4-B isoform X1 [K04659]
  lamc1 (132978390): laminin, gamma 1 [K05635]
  lamb1b (132956825): laminin, beta 1 [K05636]
  lamb1a (132973045): laminin, beta 1 [K05636]
  lama2 (132984796): laminin, alpha 1/2 [K05637]
  lama1 (132994667): laminin, alpha 1/2 [K05637]
  fn1b (132972346): (RefSeq) fibronectin 1b isoform X1 [K05717]
  fn1a (132987010): (RefSeq) fibronectin 1a [K05717]
  132979543: integrin beta-1-like isoform X1 [K05719]
  132984217: integrin beta-1-like [K05719]
  itgb1a (132994064): (RefSeq) integrin beta-1a isoform X1 [K05719]
  col1a1a (132954267): collagen type I alpha [K06236]
  132955913: collagen type I alpha [K06236]
  col1a2 (132991442): collagen type I alpha [K06236]
  col4a6 (132958395): (RefSeq) collagen alpha-6(IV) chain isoform X1 [K06237]
  col4a5 (132958396): (RefSeq) collagen alpha-5(IV) chain [K06237]
  132978528: collagen alpha-5(IV) chain-like [K06237]
  132979098: collagen alpha-4(IV) chain-like [K06237]
  col4a3 (132980928): (RefSeq) collagen alpha-5(IV) chain [K06237]
  col4a4 (132980929): (RefSeq) collagen alpha-4(IV) chain [K06237]
  col4a1 (132986809): (RefSeq) collagen alpha-1(IV) chain [K06237]
  col4a2 (132986832): (RefSeq) collagen alpha-2(IV) chain [K06237]
  col6a1 (132978772): (RefSeq) collagen alpha-1(VI) chain [K06238]
  col6a2 (132978774): (RefSeq) collagen alpha-2(VI) chain isoform X1 [K06238]
  col6a4a (132983150): (RefSeq) collagen alpha-6(VI) chain [K06238]
  132987123: collagen alpha-3(VI) chain-like isoform X1 [K06238]
  132987303: collagen alpha-2(VI) chain-like isoform X1 [K06238]
  132979172: laminin, alpha 3/5 [K06240]
  lama5 (132989586): laminin, alpha 3/5 [K06240]
  lama4 (132984432): laminin, alpha 4 [K06241]
  lamb2l (132990156): laminin, beta 2 [K06243]
  lamb2 (132990157): laminin, beta 2 [K06243]
  132977137: laminin, beta 3 [K06244]
  lamb4 (132973046): laminin, beta 4 [K06245]
  lamc2 (132979590): laminin, gamma 2 [K06246]
  lamc3 (132991858): laminin, gamma 3 [K06247]
  chad (132954923): chondroadherin [K06248]
  reln (132972672): reelin [K06249; EC 3.4.21.-]
  vtna (132980367): (RefSeq) vitronectin a [K06251]
  vtnb (132988115): (RefSeq) vitronectin b [K06251]
  tncb (132973766): tenascin [K06252]
  tnn (132979126): tenascin [K06252]
  tnr (132979133): tenascin [K06252]
  tnxba (132984083): tenascin [K06252]
  132992068: tenascin [K06252]
  agrn (132990336): agrin [K06254]
  hspg2 (132989995): (RefSeq) basement membrane-specific heparan sulfate proteoglycan core protein isoform X1 [K06255]
  cd44b (132973231): (RefSeq) CD44 antigen [K06256]
  sv2 (132972827): synaptic vesicle glycoprotein 2B [K06258]
  sv2a (132983575): synaptic vesicle glycoprotein 2A [K06258]
  132990757: synaptic vesicle glycoprotein 2A-like [K06258]
  cd36 (132956572): (RefSeq) platelet glycoprotein 4 [K06259]
  132971976: platelet glycoprotein V [K06260]
  132958104: platelet glycoprotein Ib alpha chain [K06261]
  gp1bb (132974511): platelet glycoprotein Ib beta chain [K06262]
  gp9 (132989351): platelet glycoprotein IX [K06263]
  hmmr (132982453): hyaluronan-mediated motility receptor [K06267]
  itga1 (132991877): (RefSeq) integrin alpha-1 [K06480]
  itga2.2 (132974469): (RefSeq) integrin alpha-2 [K06481]
  132954507: integrin alpha-3-like [K06482]
  itga3b (132955512): (RefSeq) integrin alpha-3b [K06482]
  itga4 (132986635): (RefSeq) integrin alpha-4 [K06483]
  132977078: integrin alpha-5-like [K06484]
  itga5 (132989962): (RefSeq) integrin alpha-5 [K06484]
  132978988: integrin alpha-6-like isoform X1 [K06485]
  itga6a (132987406): (RefSeq) integrin alpha-6 isoform X1 [K06485]
  itgav (132987172): (RefSeq) integrin alpha-V [K06487]
  132953898: integrin beta-3-like [K06493]
  132955488: integrin beta-3-like isoform X1 [K06493]
  itgb4 (132955877): (RefSeq) integrin beta-4 isoform X1 [K06525]
  itga7 (132978131): (RefSeq) integrin alpha-7 isoform X1 [K06583]
  itga8 (132983947): integrin alpha 8 [K06584]
  itga9 (132975164): integrin alpha 9 [K06585]
  itga10 (132983918): integrin alpha 10 [K06586]
  itga11a (132958865): integrin alpha 11 [K06587]
  itga11b (132973537): integrin alpha 11 [K06587]
  itgb5 (132986951): integrin beta 5 [K06588]
  itgb6 (132972532): (RefSeq) integrin beta-6 [K06589]
  itgb8 (132990783): (RefSeq) integrin beta-8 isoform X1 [K06591]
  132958491: nephronectin [K06824]
  npnta (132990319): nephronectin [K06824]
  col9a1b (132976064): collagen type IX alpha [K08131]
  col9a1a (132982900): collagen type IX alpha [K08131]
  col9a3 (132989620): collagen type IX alpha [K08131]
  col9a2 (132991362): collagen type IX alpha [K08131]
  132991647: collagen type IX alpha [K08131]
  sdc4 (132977205): syndecan 4 [K16338]
  thbs1b (132984790): thrombospondin 1 [K16857]
  132992842: thrombospondin 1 [K16857]
  col2a1b (132978136): collagen type II alpha [K19719]
  132989766: collagen type II alpha [K19719]
  fras1 (132974723): extracelluar matrix protein FRAS1 [K23379]
  frem1a (132958497): FRAS1-related extracelluar matrix protein 1/2 [K23380]
  frem1b (132971902): FRAS1-related extracelluar matrix protein 1/2 [K23380]
  frem2b (132980709): FRAS1-related extracelluar matrix protein 1/2 [K23380]
